Organism: Hahella chejuensis KCTC 2396. Proteins placed by automatic annotation (unreviewed entries).

Member: methylenetetrahydrofolate reductase (NADH) (EC 1.5.1.54); methylenetetrahydrofolate reductase [NAD(P)H] (EC 1.5.1.20). Genes: metF (HCH_01531, Q2SLT5)
  (6S)-5-methyl-5,6,7,8-tetrahydrofolate + NAD(+) = (6R)-5,10-methylene-5,6,7,8-tetrahydrofolate + NADH + H(+) [RHEA:19821]

Pathway: tetrahydrofolate interconversion (one-carbon metabolism) in Hahella chejuensis KCTC 2396.
